Lipoprotein biosynthesis (signal peptide cleavage) in Halobacteriovorax marinus SJ

Class: Protein modification. Proteins placed by automatic annotation (unreviewed entries).

Other members. Genes: lspA (BMS_3381, E1X154)
